Dectin-1 mediated noncanonical NF-kB signaling

Organism: Saccharomyces cerevisiae
Source: Reactome R-SCE-5607761

Inferred computationally, by protein orthology, from the curated human pathway; names of forms and residue numbers follow that pathway's proteins.

Evidence (PubMed): 23570314, 19302050, 19122653, 19521399

Part of: CLEC7A (Dectin-1) signaling

Steps:

(1) Activation of NIK
Equation: MAP3K14 (BCK1) → MAP3K14 (BCK1)
Location: cytosol
Evidence (PubMed): 20501937, 22718757, 20501935, 9020361

Genes (1): BCK1